A KEGG organism pathway
Organism: Aminipila butyrica (Prokaryotes > Bacteria > Clostridia > Aminipila)
Genes are placed on KEGG's reference pathway by orthology. The organism may not use every step.

## Genes
* secD (Ami103574_09000): protein translocase subunit SecD [K12257]
* secE (Ami103574_13490): preprotein translocase subunit SecE [K03073]
* secG (Ami103574_12045): preprotein translocase subunit SecG [K03075]
* secY (Ami103574_03535): preprotein translocase subunit SecY [K03076]
* yajC (Ami103574_09010): preprotein translocase subunit YajC [K03210]
* Ami103574_00765: YidC/Oxa1 family membrane protein insertase [K03217]
* secA (Ami103574_14930): preprotein translocase subunit SecA [K03070; EC 7.4.2.8]
* ftsY (Ami103574_06185): signal recognition particle-docking protein FtsY [K03110]
* ffh (Ami103574_06570): signal recognition particle protein [K03106; EC 3.6.5.4]

Name of this pathway: Bacterial secretion system - Aminipila butyrica
KEGG pathway abut03070
Class: Environmental Information Processing > Membrane transport

Gram-negative bacteria secrete a wide range of proteins whose functions include biogenesis of organelles, such as pilli and flagella, nutrient acquisition, virulence, and efflux of drugs and other toxins. Six distinct secretion systems have been shown to mediate protein export through the inner and outer membranes of Gram-negative bacteria. These pathways are highly conserved throughout the Gram-negative bacterial species. In Gram-positive bacteria, secreted proteins are commonly translocated across the single membrane by the Sec pathway or the two-arginine (Tat) pathway.
